A KEGG organism pathway
Organism: Haemophilus seminalis (Prokaryotes > Bacteria > other Gammaproteobacteria > Haemophilus)
Derived from the reference map by orthology, which does not show that the pathway is active here.

[Reactions]
- Hydrogen selenide => Selenophosphoric acid. ATP + Hydrogen selenide + H2O <=> AMP + Selenophosphoric acid + Orthophosphate (R03595, EC 2.7.9.3). Catalysed by selenide, water dikinase: selD (L3077_08350).
- L-Seryl-tRNA(Sec) + Selenophosphoric acid => L-Selenocysteinyl-tRNA(Sec). L-Seryl-tRNA(Sec) + Selenophosphoric acid <=> L-Selenocysteinyl-tRNA(Sec) + Orthophosphate (R08219, EC 2.9.1.1). Catalysed by L-seryl-tRNA(Ser) seleniumtransferase: selA (L3077_01940).
- L-Selenocysteine => L-Selenocystathionine. O-Phosphorylhomoserine + L-Selenocysteine <=> L-Selenocystathionine + Orthophosphate (R04944, EC 2.5.1.48). Catalysed by cystathionine gamma-synthase: L3077_08590.
- L-Selenocystathionine => Selenohomocysteine. L-Selenocystathionine + H2O <=> Selenohomocysteine + Ammonia + Pyruvate (R04941, EC 4.4.1.13). Catalysed by cysteine-S-conjugate beta-lyase: metC (L3077_00220).
- Selenohomocysteine => L-Selenomethionine. Selenohomocysteine + 5-Methyltetrahydropteroyltri-L-glutamate <=> L-Selenomethionine + Tetrahydropteroyltri-L-glutamate (R09365, EC 2.1.1.13, 2.1.1.14). Catalysed by 5-methyltetrahydrofolate--homocysteine methyltransferase: metH (L3077_00735); 5-methyltetrahydropteroyltriglutamate--homocysteine methyltransferase: metE (L3077_06760), L3077_08430.
- L-Selenomethionine => Selenomethionyl-tRNA(Met). ATP + L-Selenomethionine + tRNA(Met) <=> AMP + Diphosphate + Selenomethionyl-tRNA(Met) (R04773, EC 6.1.1.10). Catalysed by methionyl-tRNA synthetase: metG (L3077_06315).
- L-Selenocysteine => L-Selenocystathionine. O-Succinyl-L-homoserine + L-Selenocysteine <=> L-Selenocystathionine + Succinate (R04946, EC 2.5.1.48). Catalysed by cystathionine gamma-synthase: L3077_08590.
- Selenite => Hydrogen selenide. Hydrogen selenide + 3 NADP+ + 3 H2O <=> Selenite + 3 NADPH + 5 H+ (R03596, EC 1.8.1.9). Catalysed by thioredoxin reductase (NADPH): trxB (L3077_08120).
- Methylselenic acid => Methaneselenol. 2 NADPH + 2 H+ + Methylselenic acid <=> 2 NADP+ + 2 H2O + Methaneselenol (R09372, EC 1.8.1.9). Catalysed by thioredoxin reductase (NADPH): trxB.

The pathway described above: Selenocompound metabolism - Haemophilus seminalis
KEGG pathway hsem00450
Class: Metabolism > Metabolism of other amino acids
